Clusters of the STRING functional association network
Organism: Vibrio mediterranei

Mixed, incl. alanyl-tRNA aminoacylation, and Sugar transport-related sRNA regulator N-term: SBO08732.1, SBO09060.1, dctB_1, sgrR_5, dtpB, SBO11486.1, alaS_2
Mixed, incl. Amino acid export across plasma membrane, and Amino acid/polyamine transporter I: SBO08130.1, ycdZ, dcuD, yddG, malT, nhaB, alaE, cadC_4, cadB, cadC_6
Mixed, incl. Amino acid/polyamine transporter I, and Pyrimidine nucleoside catabolic process: SBO08130.1, ycdZ, dcuD, cadC_4, cadB
Mixed, incl. HRDC domain, and Cytosolic ribosome: tmcA, rnd, SBO10680.1, rpsA, hrpB_2
Mixed, incl. Negative regulation by symbiont of host apoptotic process, and Type II secretion system (T2SS), protein F: rmpM, SBO11799.1, SBO11800.1, SBO11801.1, SBO11802.1, SBO11803.1, SBO11804.1, SBO11805.1, SBO11806.1, SBO11807.1, gspD, SBO11809.1, SBO11810.1, SBO11811.1, SBO11814.1, arfA_3, SBO11816.1, SBO11817.1, SBO11818.1, ycf3_2, SBO11820.1, SBO11821.1, SBO11822.1, SBO11823.1, SBO11824.1, outD_2, SBO11826.1, SBO11827.1, SBO11828.1
Mixed, incl. Type II secretion system protein GspF domain, and Negative regulation by symbiont of host apoptotic process: arfA_3, SBO11816.1, SBO11817.1, SBO11818.1, ycf3_2, SBO11820.1, SBO11821.1, SBO11822.1, SBO11823.1, SBO11824.1, outD_2
Mixed, incl. Type II secretion system protein GspF domain, and Pilus formation protein N terminal region: ycf3_2, SBO11820.1, SBO11821.1, SBO11822.1, SBO11823.1, outD_2
Mixed, incl. TadE-like protein, and Type II secretion system (T2SS), protein F: SBO11799.1, SBO11801.1, SBO11802.1, SBO11803.1, SBO11804.1, SBO11805.1, SBO11806.1, gspD, SBO11809.1, SBO11810.1, SBO11811.1
Mixed, incl. Type II secretion system (T2SS), protein F, and Pilus formation protein N terminal region: SBO11802.1, SBO11803.1, SBO11804.1, SBO11805.1, SBO11806.1, gspD
Mixed, incl. Protein transmembrane transport, and Protein kinase domain: pknL, SBO11841.1, SBO11842.1, SBO11843.1, SBO11844.1, SBO11845.1, SBO11846.1, SBO11847.1, tssB, SBO11849.1, SBO11850.1, SBO11851.1, SBO11852.1, SBO11853.1, clpB_1, yajR, SBO11856.1, SBO11857.1, SBO11858.1, SBO11859.1, SBO11860.1, SBO11861.1, SBO11862.1, spk1, SBO12427.1
Protein transmembrane transport, and Protein ubiquitination: SBO11843.1, SBO11844.1, SBO11845.1, SBO11846.1, SBO11847.1, tssB, SBO11849.1, SBO11850.1, SBO11851.1, SBO11852.1, SBO11853.1, clpB_1, yajR, SBO11856.1, SBO11857.1, SBO11858.1, SBO11859.1, SBO11860.1, SBO11861.1, SBO11862.1
Mixed, incl. EvpB/VC_A0108, tail sheath N-terminal domain, and Bacterial secretion system: SBO11843.1, SBO11846.1, SBO11847.1, tssB, SBO11849.1, SBO11850.1, SBO11852.1, SBO11853.1, clpB_1, SBO11858.1, SBO11859.1, SBO11860.1, SBO11861.1, SBO11862.1
Mixed, incl. EvpB/VC_A0108, tail sheath N-terminal domain, and SPOR domain: SBO11850.1, SBO11852.1, SBO11859.1, SBO11860.1, SBO11861.1
Mixed, incl. EvpB/VC_A0108, tail sheath N-terminal domain, and Bacterial secretion system: SBO11843.1, SBO11846.1, SBO11847.1, tssB, SBO11849.1, SBO11853.1
Mixed, incl. tRNA threonylcarbamoyladenosine modification, and PP-loop family: mfd, tsaD, tsaB, ttcA, arfB, typA, tsaE
Mixed, incl. Transglycosylase SLT domain 1, and Undecaprenyl-diphosphatase activity: oprF_2, dsbA_1, mip_1, SBO09032.1, SBO12731.1, SBO12732.1, mltD_2
Mostly uncharacterized, incl. Metalloexopeptidase activity, and Beta-lactamase activity: yfgC_1, SBO08082.1, sgrR_1, SBO08084.1, cutA, SBO09605.1, dapD, SBO10079.1, SBO10152.1, SBO10529.1, SBO10530.1, betL_3, SBO10532.1, aldHT, yabJ_2, gltC_1, yxeP, SBO11259.1, SBO11260.1, SBO11262.1, SBO11263.1, SBO11264.1, SBO11265.1, SBO11286.1, dpiB, dpiA, SBO11547.1, SBO11548.1, SBO11549.1, ridA_2, SBO11865.1, SBO11866.1, podJ_1, SBO11871.1
Mostly uncharacterized, incl. Metalloexopeptidase activity, and RutC-like superfamily: yfgC_1, SBO08082.1, sgrR_1, SBO08084.1, cutA, SBO09605.1, dapD, SBO10079.1, SBO10152.1, SBO10529.1, SBO10530.1, betL_3, SBO10532.1, aldHT, yabJ_2, gltC_1, yxeP, SBO11259.1, SBO11260.1, SBO11262.1, SBO11263.1, SBO11264.1, SBO11265.1, dpiB, dpiA, SBO11547.1, SBO11548.1, SBO11549.1, ridA_2
Mixed, incl. RutC-like superfamily, and Metalloexopeptidase activity: SBO10529.1, SBO10530.1, betL_3, SBO10532.1, aldHT, yabJ_2, gltC_1, SBO11262.1, SBO11263.1, SBO11264.1, SBO11265.1, ridA_2
Mixed, incl. Dipeptidase activity, and BCCT, betaine/carnitine/choline family transporter: SBO10529.1, SBO10530.1, betL_3, SBO10532.1, gltC_1
Mostly uncharacterized, incl. O-Antigen ligase, and AsmA-like C-terminal region: yfgC_1, SBO08082.1, sgrR_1, SBO08084.1, cutA, SBO09605.1, SBO10079.1, SBO10152.1, dpiB, dpiA, SBO11547.1, SBO11548.1, SBO11549.1
Mixed, incl. Protein autophosphorylation, and Activator: dpiB, dpiA, SBO11547.1, SBO11548.1, SBO11549.1
Mixed, incl. Peptidase family M48, and Sugar transport-related sRNA regulator N-term: yfgC_1, SBO08082.1, sgrR_1, SBO08084.1, cutA
Beta-lactamase activity, and Methylation: SBO11286.1, SBO11865.1, SBO11866.1, podJ_1, SBO11871.1
Mixed, incl. ER-Phagosome pathway, and Cell cycle: viaA_1, ravA, viaA_2, ompA, SBO08218.1, tfoX_1, phoE, ompF, ompL_1, yejM_1, SBO08591.1, ppiC, ompL_2, ompL_3, mtlR_1, frsA_1, SBO09393.1, mukB, mukE, mukF, SBO09467.1, SBO09517.1, crl, frsA_2, SBO09922.1, SBO09937.1, SBO09938.1, SBO10021.1, SBO10049.1, ygdH, SBO10623.1, hns, lapB, yciS, lpp, uspA_1, cpdA_1, matP, zapC, trpR, yhcB, cpdA_2, SBO12147.1, crp, SBO12398.1, SBO12421.1, zapB, uspA_2, uspB, fabR, yijD, cyaA, SBO13044.1, SBO13091.1
Mixed, incl. ER-Phagosome pathway, and Cell cycle: viaA_1, ravA, viaA_2, ompA, SBO08218.1, tfoX_1, phoE, ompF, ompL_1, yejM_1, SBO08591.1, ppiC, ompL_2, ompL_3, mtlR_1, frsA_1, SBO09393.1, mukB, mukE, mukF, SBO09467.1, SBO09517.1, crl, frsA_2, SBO09922.1, SBO09937.1, SBO09938.1, SBO10021.1, SBO10049.1, SBO10623.1, hns, lapB, yciS, lpp, uspA_1, matP, zapC, trpR, yhcB, SBO12147.1, SBO12398.1, SBO12421.1, zapB, uspA_2, uspB, fabR, yijD, SBO13044.1, SBO13091.1
Mixed, incl. ER-Phagosome pathway, and Cell cycle: viaA_1, ravA, viaA_2, ompA, SBO08218.1, tfoX_1, phoE, ompF, ompL_1, ompL_2, ompL_3, mtlR_1, frsA_1, SBO09393.1, mukB, mukE, mukF, SBO09467.1, SBO09517.1, crl, frsA_2, SBO09922.1, SBO09937.1, SBO09938.1, SBO10021.1, SBO10049.1, SBO10623.1, lpp, uspA_1, matP, zapC, trpR, yhcB, SBO12147.1, SBO12398.1, SBO12421.1, zapB, uspA_2, uspB, fabR, yijD, SBO13044.1
Mostly uncharacterized, incl. DNA condensation, and ER-Phagosome pathway: viaA_1, ravA, viaA_2, SBO08218.1, tfoX_1, ompL_1, ompL_2, ompL_3, frsA_1, SBO09393.1, mukB, mukE, mukF, SBO09467.1, crl, frsA_2, SBO09922.1, SBO09937.1, SBO09938.1, SBO10021.1, SBO10049.1, SBO10623.1, uspA_1, matP, zapC, trpR, yhcB, SBO12147.1, SBO12398.1, SBO12421.1, zapB, uspA_2, uspB, fabR, yijD, SBO13044.1
Mixed, incl. Methyl indole-3-acetate esterase activity, and Positive regulation of ATP-dependent activity: viaA_1, ravA, viaA_2, SBO08218.1, ompL_1, ompL_2, ompL_3, frsA_1, SBO09467.1, crl, frsA_2, SBO10021.1, zapC, SBO12398.1, zapB, fabR, yijD, SBO13044.1
Mixed, incl. Methyl indole-3-acetate esterase activity, and Positive regulation of ATP-dependent activity: viaA_1, ravA, viaA_2, ompL_1, ompL_2, frsA_1, SBO09467.1, crl, frsA_2, SBO10021.1, zapC, SBO12398.1, zapB
Mixed, incl. Septation, and Protein of unknown function DUF1107: ompL_1, SBO09467.1, crl, frsA_2, SBO10021.1, zapC, zapB
Mixed, incl. Transcription antitermination, and DNA topoisomerase, type IA: nusB, suhB, fmt, def1, smg, topA_2
Mixed, incl. DNA condensation, and Universal stress protein family: tfoX_1, SBO09393.1, mukB, mukE, mukF, SBO09922.1, SBO09937.1, SBO09938.1, SBO10623.1, uspA_1, matP, yhcB, SBO12147.1, uspA_2, uspB
DNA condensation, and Arc-type ribbon-helix-helix: mukB, mukE, mukF, uspA_1, matP
Mixed, incl. Protein of unknown function DUF1107, and Opacity-associated protein A N-terminal motif: SBO09393.1, SBO09922.1, SBO09937.1, SBO09938.1, SBO10623.1, uspB
Mixed, incl. Gram-negative porin, and Palmitate: ompA, phoE, ompF, mtlR_1, SBO09517.1, lpp
cAMP, and Crp-type HTH domain: ygdH, cpdA_1, cpdA_2, crp, cyaA
Mostly uncharacterized, incl. cyclic-di-GMP binding, and Innate Immune System: SBO08175.1, SBO08233.1, SBO08241.1, ygjK, SBO08498.1, SBO08663.1, SBO08796.1, SBO09033.1, SBO09034.1, virB, parA, SBO09073.1, SBO09074.1, SBO09264.1, SBO09391.1, SBO09524.1, bhuA, SBO09980.1, SBO10248.1, SBO10302.1, SBO11038.1, SBO11294.1, trmY, SBO11603.1, SBO11677.1, uup_2, SBO11679.1, tfoX_3, SBO11899.1, luxR_2, SBO12193.1, SBO12271.1, SBO12298.1, SBO12447.1, SBO12471.1, SBO12553.1, SBO12789.1, dinF_2
Mostly uncharacterized, incl. cyclic-di-GMP binding, and Innate Immune System: SBO08175.1, SBO08233.1, SBO08241.1, ygjK, SBO08498.1, SBO08663.1, SBO09033.1, SBO09034.1, virB, parA, SBO09264.1, SBO09391.1, SBO09524.1, bhuA, SBO09980.1, SBO10248.1, SBO10302.1, SBO11038.1, SBO11294.1, trmY, SBO11603.1, SBO11677.1, uup_2, SBO11679.1, tfoX_3, SBO11899.1, luxR_2, SBO12193.1, SBO12271.1, SBO12298.1, SBO12447.1, SBO12471.1, SBO12553.1
Mostly uncharacterized, incl. cyclic-di-GMP binding, and Exonuclease: SBO08233.1, SBO08241.1, ygjK, SBO08498.1, SBO08663.1, virB, parA, SBO09264.1, SBO09391.1, SBO09524.1, bhuA, SBO09980.1, SBO10248.1, SBO10302.1, SBO11038.1, SBO11294.1, trmY, SBO11603.1, tfoX_3, SBO11899.1, SBO12193.1, SBO12271.1, SBO12298.1, SBO12447.1, SBO12471.1, SBO12553.1
